Transport, periplasmatic in Proteus vulgaris MGYG HGUT 02516 (part 1 of 2)
Subsystem of AGORA2 Proteus vulgaris MGYG HGUT 02516, a genome-scale metabolic model of Proteus vulgaris MGYG HGUT 02516, version 2.01. It holds 298 reactions.
Reactions are grouped by the subsystem they have in other AGORA2 strains.

1. meso-2,6-Diaminoheptanedioate diffusion extracellular to periplasm
   meso-2,6-Diaminoheptanedioate [extracellular] ⇌ meso-2,6-Diaminoheptanedioate [periplasm]

2. M-diaminopimelic acid ABC transport, periplasmatic
   meso-2,6-Diaminoheptanedioate [periplasm] + ATP [cytoplasm] + H2O [cytoplasm] → meso-2,6-Diaminoheptanedioate [cytoplasm] + ADP [cytoplasm] + H+ [cytoplasm] + phosphate [cytoplasm]

3. 4-Aminobutanoate diffusion extracellular to periplasm
   4-Aminobutanoate [extracellular] ⇌ 4-Aminobutanoate [periplasm]

4. 4-aminobutyrate/glutamate antiport, periplasmatic
   4-Aminobutanoate [cytoplasm] + L-glutamate [periplasm] ⇌ 4-Aminobutanoate [periplasm] + L-glutamate [cytoplasm]

5. Na+/glutamate symport (reversible), periplasmatic
   L-glutamate [periplasm] + Sodium [periplasm] ⇌ L-glutamate [cytoplasm] + Sodium [cytoplasm]

6. acetaldehyde diffusion extracellular to periplasm
   Acetaldehyde [extracellular] ⇌ Acetaldehyde [periplasm]

7. Acetaldehyde Reversible Transport, periplasmatic
   Acetaldehyde [periplasm] ⇌ Acetaldehyde [cytoplasm]

8. N-acetyl-D-glucosamine diffusion extracellular to periplasm
   N-acetyl-D-glucosamine [extracellular] ⇌ N-acetyl-D-glucosamine [periplasm]

9. N-Acetyl-D-glucosamine transport via PEP:Pyr PTS, periplasmatic
   N-acetyl-D-glucosamine [periplasm] + Phosphoenolpyruvate [cytoplasm] → N-acetyl-D-glucosamine 6-phosphate(2-) [cytoplasm] + Pyruvate [cytoplasm]

10. acetate diffusion extracellular to periplasm
   Acetate [extracellular] ⇌ Acetate [periplasm]

11. acetate transporter, periplasmatic
   Acetate [periplasm] ⇌ Acetate [cytoplasm]

12. Adenosine diffusion extracellular to periplasm
   Adenosine [extracellular] ⇌ Adenosine [periplasm]

13. Adenosine Transport Cnt3, periplasmatic
   Adenosine [periplasm] + H+ [periplasm] ⇌ Adenosine [cytoplasm] + H+ [cytoplasm]

14. Adenosylcobalamin diffusion extracellular to periplasm
   Adenosylcobalamin [extracellular] ⇌ Adenosylcobalamin [periplasm]

15. Adenosylcobalamin transport via ABC system, periplasmatic
   Adenosylcobalamin [periplasm] + ATP [cytoplasm] + H2O [cytoplasm] → Adenosylcobalamin [cytoplasm] + ADP [cytoplasm] + H+ [cytoplasm] + phosphate [cytoplasm]

16. 2-Oxoglutarate diffusion extracellular to periplasm
   2-Oxoglutarate [extracellular] ⇌ 2-Oxoglutarate [periplasm]

17. 2-oxoglutarate reversible transport via symport, periplasmatic
   2-Oxoglutarate [periplasm] + H+ [periplasm] ⇌ 2-Oxoglutarate [cytoplasm] + H+ [cytoplasm]

18. L-alanyl-L-aspartate diffusion extracellular to periplasm
   L-alanyl-L-aspartate [extracellular] ⇌ L-alanyl-L-aspartate [periplasm]

19. L-alanyl-L-aspartate transport via ABC system, periplasmatic
   L-alanyl-L-aspartate [periplasm] + ATP [cytoplasm] + H2O [cytoplasm] → ADP [cytoplasm] + L-alanyl-L-aspartate [cytoplasm] + H+ [cytoplasm] + phosphate [cytoplasm]

20. L-alanyl-L-glutamine diffusion extracellular to periplasm
   L-alanyl-L-glutamine [extracellular] ⇌ L-alanyl-L-glutamine [periplasm]

21. L-alanyl-L-glutamine transport via ABC system, periplasmatic
   L-alanyl-L-glutamine [periplasm] + ATP [cytoplasm] + H2O [cytoplasm] → ADP [cytoplasm] + L-alanyl-L-glutamine [cytoplasm] + H+ [cytoplasm] + phosphate [cytoplasm]

22. L-alanyl-L-glutamate diffusion extracellular to periplasm
   L-alanyl-L-glutamate [extracellular] ⇌ L-alanyl-L-glutamate [periplasm]

23. L-alanyl-L-glutamate transport via ABC system, periplasmatic
   L-alanyl-L-glutamate [periplasm] + ATP [cytoplasm] + H2O [cytoplasm] → ADP [cytoplasm] + L-alanyl-L-glutamate [cytoplasm] + H+ [cytoplasm] + phosphate [cytoplasm]

24. L-alanylglycine diffusion extracellular to periplasm
   L-alanylglycine [extracellular] ⇌ L-alanylglycine [periplasm]

25. L-alanylglycine transport via ABC system, periplasmatic
   L-alanylglycine [periplasm] + ATP [cytoplasm] + H2O [cytoplasm] → ADP [cytoplasm] + L-alanylglycine [cytoplasm] + H+ [cytoplasm] + phosphate [cytoplasm]

26. L-alanyl-L-histidine diffusion extracellular to periplasm
   L-alanyl-L-histidine [extracellular] ⇌ L-alanyl-L-histidine [periplasm]

27. L-alanyl-L-histidine transport via ABC system, periplasmatic
   L-alanyl-L-histidine [periplasm] + ATP [cytoplasm] + H2O [cytoplasm] → ADP [cytoplasm] + L-alanyl-L-histidine [cytoplasm] + H+ [cytoplasm] + phosphate [cytoplasm]

28. L-alanyl-L-leucine diffusion extracellular to periplasm
   L-alanyl-L-leucine [extracellular] ⇌ L-alanyl-L-leucine [periplasm]

29. L-alanyl-L-leucine transport via ABC system, periplasmatic
   L-alanyl-L-leucine [periplasm] + ATP [cytoplasm] + H2O [cytoplasm] → ADP [cytoplasm] + L-alanyl-L-leucine [cytoplasm] + H+ [cytoplasm] + phosphate [cytoplasm]

30. L-alanyl-L-threonine diffusion extracellular to periplasm
   L-alanyl-L-threonine [extracellular] ⇌ L-alanyl-L-threonine [periplasm]

31. L-alanyl-L-threonine transport via ABC system, periplasmatic
   L-alanyl-L-threonine [periplasm] + ATP [cytoplasm] + H2O [cytoplasm] → ADP [cytoplasm] + L-alanyl-L-threonine [cytoplasm] + H+ [cytoplasm] + phosphate [cytoplasm]

32. D-alanine diffusion extracellular to periplasm
   D-alanine [extracellular] ⇌ D-alanine [periplasm]

33. D-Alanine Transport via Proton Symport, periplasmatic
   D-alanine [periplasm] + H+ [periplasm] ⇌ D-alanine [cytoplasm] + H+ [cytoplasm]

34. Arbutin diffusion extracellular to periplasm
   Arbutin [extracellular] ⇌ Arbutin [periplasm]

35. arbutin transport via PEP:Pyr PTS, periplasmatic
   Arbutin [periplasm] + Phosphoenolpyruvate [cytoplasm] → Arbutin 6-phosphate [cytoplasm] + Pyruvate [cytoplasm]

36. L-arginine diffusion extracellular to periplasm
   L-arginine [extracellular] ⇌ L-arginine [periplasm]

37. L-arginine transport via ABC system, periplasmatic, EC 3.6.3.21
   L-arginine [periplasm] + ATP [cytoplasm] + H2O [cytoplasm] → ADP [cytoplasm] + L-arginine [cytoplasm] + H+ [cytoplasm] + phosphate [cytoplasm]

38. Y+Lat2 Utilized Transport, periplasmatic
   L-arginine [periplasm] + Ornithine [cytoplasm] ⇌ L-arginine [cytoplasm] + Ornithine [periplasm]

39. Ornithine diffusion extracellular to periplasm
   Ornithine [extracellular] ⇌ Ornithine [periplasm]

40. arsenite diffusion extracellular to periplasm
   arsenite [extracellular] ⇌ arsenite [periplasm]

41. arsenite transport via diffusion, periplasmatic
   arsenite [periplasm] ⇌ arsenite [cytoplasm]

42. arsenate diffusion extracellular to periplasm
   arsenate [extracellular] ⇌ arsenate [periplasm]

43. Arsenate transport via permease, periplasmatic
   arsenate [periplasm] ⇌ arsenate [cytoplasm]

44. L-aspartate diffusion extracellular to periplasm
   L-aspartate [extracellular] ⇌ L-aspartate [periplasm]

45. L-aspartate transport via ABC system, periplasmatic, EC 3.6.3.21
   L-aspartate [periplasm] + ATP [cytoplasm] + H2O [cytoplasm] → ADP [cytoplasm] + L-aspartate [cytoplasm] + H+ [cytoplasm] + phosphate [cytoplasm]

46. Aspartate transport via proton symport (2 H), periplasmatic
   L-aspartate [periplasm] + 2 H+ [periplasm] ⇌ L-aspartate [cytoplasm] + 2 H+ [cytoplasm]

47. L-asparate transport via proton symport (3 H), periplasmatic
   L-aspartate [periplasm] + 3 H+ [periplasm] → L-aspartate [cytoplasm] + 3 H+ [cytoplasm]

48. (R)-3-hydroxybutyrate diffusion extracellular to periplasm
   (R)-3-hydroxybutyrate [extracellular] ⇌ (R)-3-hydroxybutyrate [periplasm]

49. Transport of (R)-3-hydroxybutanoate [extraorganism-cytosol](passive), periplasmatic
   (R)-3-hydroxybutyrate [periplasm] ⇌ (R)-3-hydroxybutyrate [cytoplasm]

50. calcium(2+) diffusion extracellular to periplasm, EC 3.6.3.8
   calcium(2+) [extracellular] ⇌ calcium(2+) [periplasm]

51. Calcium transport via proton antiport, irreversible, periplasmatic
   calcium(2+) [periplasm] + H+ [cytoplasm] → calcium(2+) [cytoplasm] + H+ [periplasm]

52. Cob(I)alamin diffusion extracellular to periplasm
   Cob(I)alamin [extracellular] ⇌ Cob(I)alamin [periplasm]

53. Cob(1)alamin transport via ABC system, periplasmatic, EC 3.6.3.33
   ATP [cytoplasm] + Cob(I)alamin [periplasm] + H2O [cytoplasm] → ADP [cytoplasm] + Cob(I)alamin [cytoplasm] + H+ [cytoplasm] + phosphate [cytoplasm]

54. Cob(II)alamin diffusion extracellular to periplasm
   Cob(II)alamin [extracellular] ⇌ Cob(II)alamin [periplasm]

55. Cob(II)alamin transport via ABC system, periplasmatic
   ATP [cytoplasm] + Cob(II)alamin [periplasm] + H2O [cytoplasm] → ADP [cytoplasm] + Cob(II)alamin [cytoplasm] + H+ [cytoplasm] + phosphate [cytoplasm]

56. cadmium transport out via ABC system, periplasmatic
   ATP [cytoplasm] + Cadmium [cytoplasm] + H2O [cytoplasm] → ADP [cytoplasm] + Cadmium [periplasm] + H+ [cytoplasm] + phosphate [cytoplasm]

57. Cadmium diffusion extracellular to periplasm
   Cadmium [extracellular] ⇌ Cadmium [periplasm]

58. L-cysteinylglycine diffusion extracellular to periplasm
   L-cysteinylglycine [extracellular] ⇌ L-cysteinylglycine [periplasm]

59. L-cysteinylglycine transport via ABC system, periplasmatic
   ATP [cytoplasm] + L-cysteinylglycine [periplasm] + H2O [cytoplasm] → ADP [cytoplasm] + L-cysteinylglycine [cytoplasm] + H+ [cytoplasm] + phosphate [cytoplasm]

60. Choline diffusion extracellular to periplasm
   Choline [extracellular] ⇌ Choline [periplasm]

61. choline transport via proton symport, reversible, periplasmatic
   Choline [periplasm] + H+ [periplasm] ⇌ Choline [cytoplasm] + H+ [cytoplasm]

62. Citrate diffusion extracellular to periplasm
   Citrate [extracellular] ⇌ Citrate [periplasm]

63. iron (III) dicitrate transport via ABC system, periplasmatic
   ATP [cytoplasm] + 2 Citrate [periplasm] + Fe3+ [periplasm] + H2O [cytoplasm] → ADP [cytoplasm] + 2 Citrate [cytoplasm] + Fe3+ [cytoplasm] + H+ [cytoplasm] + phosphate [cytoplasm]

64. Chloride diffusion extracellular to periplasm
   Chloride [extracellular] ⇌ Chloride [periplasm]

65. Major Facilitator(MFS) TCDB:2.A.1.14.6, periplasmatic
   Chloride [periplasm] ⇌ Chloride [cytoplasm]

66. carbon dioxide diffusion extracellular to periplasm
   CO2 [extracellular] ⇌ CO2 [periplasm]

67. CO2 Transporter via Diffusion, periplasmatic
   CO2 [periplasm] ⇌ CO2 [cytoplasm]

68. Co2+ diffusion extracellular to periplasm
   Co2+ [extracellular] ⇌ Co2+ [periplasm]

69. cobalt transport in/out via permease (no H+), periplasmatic
   Co2+ [cytoplasm] ⇌ Co2+ [periplasm]

70. L-Carnitine diffusion extracellular to periplasm
   L-Carnitine [extracellular] ⇌ L-Carnitine [periplasm]

71. Carnitine/butyrobetaine antiporter, periplasmatic
   L-Carnitine [periplasm] + gamma-butyrobetaine [cytoplasm] ⇌ L-Carnitine [cytoplasm] + gamma-butyrobetaine [periplasm]

72. gamma-butyrobetaine diffusion extracellular to periplasm
   gamma-butyrobetaine [extracellular] ⇌ gamma-butyrobetaine [periplasm]

73. cytosine diffusion extracellular to periplasm
   cytosine [extracellular] ⇌ cytosine [periplasm]

74. cytosine transport in via proton symport, periplasmatic
   cytosine [periplasm] + H+ [periplasm] → cytosine [cytoplasm] + H+ [cytoplasm]

75. crotonobetaine diffusion extracellular to periplasm
   crotonobetaine [extracellular] ⇌ crotonobetaine [periplasm]

76. Crotonobetaine transport, periplasmatic
   crotonobetaine [cytoplasm] → crotonobetaine [periplasm]

77. Cu2+ diffusion extracellular to periplasm
   Cu2+ [extracellular] ⇌ Cu2+ [periplasm]

78. Copper transport via ABC system, periplasmatic
   ATP [cytoplasm] + Cu2+ [periplasm] + H2O [cytoplasm] → ADP [cytoplasm] + Cu2+ [cytoplasm] + H+ [cytoplasm] + phosphate [cytoplasm]

79. Copper export via ATPase, periplasmatic
   ATP [cytoplasm] + Cu2+ [cytoplasm] + H2O [cytoplasm] → ADP [cytoplasm] + Cu2+ [periplasm] + H+ [cytoplasm] + phosphate [cytoplasm]

80. Cytidine diffusion extracellular to periplasm
   Cytidine [extracellular] ⇌ Cytidine [periplasm]

81. Cytidine Transport in via Proton Symport, Reversible, periplasmatic
   Cytidine [periplasm] + H+ [periplasm] ⇌ Cytidine [cytoplasm] + H+ [cytoplasm]

82. 2-deoxyadenosine diffusion extracellular to periplasm
   2-deoxyadenosine [extracellular] ⇌ 2-deoxyadenosine [periplasm]

83. deoxyadenosine transport in via proton symport reversible, periplasmatic
   2-deoxyadenosine [periplasm] + H+ [periplasm] ⇌ 2-deoxyadenosine [cytoplasm] + H+ [cytoplasm]

84. Deoxycytidine diffusion extracellular to periplasm
   Deoxycytidine [extracellular] ⇌ Deoxycytidine [periplasm]

85. deoxycytidine transport in via proton symport reversible, periplasmatic
   Deoxycytidine [periplasm] + H+ [periplasm] ⇌ Deoxycytidine [cytoplasm] + H+ [cytoplasm]

86. Dextrin diffusion extracellular to periplasm
   Dextrin [extracellular] ⇌ Dextrin [periplasm]

87. Dextrin uptake via ABC transporter, periplasmatic
   ATP [cytoplasm] + Dextrin [periplasm] + H2O [cytoplasm] → ADP [cytoplasm] + Dextrin [cytoplasm] + H+ [cytoplasm] + phosphate [cytoplasm]

88. Deoxyguanosine diffusion extracellular to periplasm
   Deoxyguanosine [extracellular] ⇌ Deoxyguanosine [periplasm]

89. deoxyguanosine transport in via proton symport, periplasmatic
   Deoxyguanosine [periplasm] + H+ [periplasm] → Deoxyguanosine [cytoplasm] + H+ [cytoplasm]

90. Deoxyinosine diffusion extracellular to periplasm
   Deoxyinosine [extracellular] ⇌ Deoxyinosine [periplasm]

91. deoxyinosine transport in via proton symport, periplasmatic
   Deoxyinosine [periplasm] + H+ [periplasm] → Deoxyinosine [cytoplasm] + H+ [cytoplasm]

92. 2-deoxy-D-ribose diffusion extracellular to periplasm
   2-deoxy-D-ribose [extracellular] ⇌ 2-deoxy-D-ribose [periplasm]

93. Deoxyribose transport via ABC system, periplasmatic
   ATP [cytoplasm] + 2-deoxy-D-ribose [periplasm] + H2O [cytoplasm] → ADP [cytoplasm] + 2-deoxy-D-ribose [cytoplasm] + H+ [cytoplasm] + phosphate [cytoplasm]

94. Deoxyuridine diffusion extracellular to periplasm
   Deoxyuridine [extracellular] ⇌ Deoxyuridine [periplasm]

95. deoxyuridine transport in via proton symport, periplasmatic
   Deoxyuridine [periplasm] + H+ [periplasm] → Deoxyuridine [cytoplasm] + H+ [cytoplasm]

96. ethanol diffusion extracellular to periplasm
   Ethanol [extracellular] ⇌ Ethanol [periplasm]

97. ethanol reversible transport via proton symport, periplasmatic
   Ethanol [periplasm] + H+ [periplasm] ⇌ Ethanol [cytoplasm] + H+ [cytoplasm]

98. Fe2+ diffusion extracellular to periplasm
   Fe2+ [extracellular] ⇌ Fe2+ [periplasm]

99. iron (II) transport via ABC system, periplasmatic
   ATP [cytoplasm] + Fe2+ [periplasm] + H2O [cytoplasm] → ADP [cytoplasm] + Fe2+ [cytoplasm] + H+ [cytoplasm] + phosphate [cytoplasm]

100. Fe3+ diffusion extracellular to periplasm
   Fe3+ [extracellular] ⇌ Fe3+ [periplasm]

101. iron (III) transport via ABC system, periplasmatic, EC 3.6.3.30
   ATP [cytoplasm] + Fe3+ [periplasm] + H2O [cytoplasm] → ADP [cytoplasm] + Fe3+ [cytoplasm] + H+ [cytoplasm] + phosphate [cytoplasm]

102. iron III transport, periplasmatic
   Fe3+ [periplasm] → Fe3+ [cytoplasm]

103. Formate diffusion extracellular to periplasm
   Formate [extracellular] ⇌ Formate [periplasm]

104. formate transport in via proton symport, periplasmatic
   Formate [periplasm] + H+ [periplasm] ⇌ Formate [cytoplasm] + H+ [cytoplasm]

105. D-Fructose diffusion extracellular to periplasm
   D-Fructose [extracellular] ⇌ D-Fructose [periplasm]

106. D-fructose transport via PEP:Pyr PTS, periplasmatic
   D-Fructose [periplasm] + Phosphoenolpyruvate [cytoplasm] → D-Fructose 1-phosphate [cytoplasm] + Pyruvate [cytoplasm]

107. Fumarate diffusion extracellular to periplasm
   Fumarate [extracellular] ⇌ Fumarate [periplasm]

108. Fumarate transport via proton symport (2 H), periplasmatic
   Fumarate [periplasm] + 2 H+ [periplasm] → Fumarate [cytoplasm] + 2 H+ [cytoplasm]

109. Fumarate transport via diffusion, periplasmatic
   Fumarate [cytoplasm] ⇌ Fumarate [periplasm]

110. galactitol diffusion extracellular to periplasm
   galactitol [extracellular] ⇌ galactitol [periplasm]

111. Galactitol transport via PEP:Pyr PTS, periplasmatic
   galactitol [periplasm] + Phosphoenolpyruvate [cytoplasm] → Galactitol 1-phosphate [cytoplasm] + Pyruvate [cytoplasm]

112. D-Galactose diffusion extracellular to periplasm
   D-Galactose [extracellular] ⇌ D-Galactose [periplasm]

113. D-galactose transport via ABC system, periplasmatic, EC 3.6.3.17
   ATP [cytoplasm] + D-Galactose [periplasm] + H2O [cytoplasm] → ADP [cytoplasm] + D-Galactose [cytoplasm] + H+ [cytoplasm] + phosphate [cytoplasm]

114. D-Glucosamine diffusion extracellular to periplasm
   D-Glucosamine [extracellular] ⇌ D-Glucosamine [periplasm]

115. D-glucosamine transport via PEP:Pyr PTS, periplasmatic
   D-Glucosamine [periplasm] + Phosphoenolpyruvate [cytoplasm] → D-Glucosamine 6-phosphate [cytoplasm] + Pyruvate [cytoplasm]

116. gamma-butyrobetaine transport, periplasmatic
   gamma-butyrobetaine [cytoplasm] → gamma-butyrobetaine [periplasm]

117. glycolaldehyde diffusion extracellular to periplasm
   glycolaldehyde [extracellular] ⇌ glycolaldehyde [periplasm]

118. Glycoaldehydye reversible transport, periplasmatic
   glycolaldehyde [periplasm] ⇌ glycolaldehyde [cytoplasm]

119. D-glucose diffusion extracellular to periplasm
   D-glucose [extracellular] ⇌ D-glucose [periplasm]

120. D-glucose transport via ABC system, periplasmatic, EC 3.6.3.17
   ATP [cytoplasm] + D-glucose [periplasm] + H2O [cytoplasm] → ADP [cytoplasm] + D-glucose [cytoplasm] + H+ [cytoplasm] + phosphate [cytoplasm]

121. D-glucose transport via PEP:Pyr PTS, periplasmatic
   D-glucose [periplasm] + Phosphoenolpyruvate [cytoplasm] → D-Glucose 6-phosphate [cytoplasm] + Pyruvate [cytoplasm]

122. L-glutamate diffusion extracellular to periplasm
   L-glutamate [extracellular] ⇌ L-glutamate [periplasm]

123. L-glutamate transport via ABC system, periplasmatic, EC 3.6.3.21
   ATP [cytoplasm] + L-glutamate [periplasm] + H2O [cytoplasm] → ADP [cytoplasm] + L-glutamate [cytoplasm] + H+ [cytoplasm] + phosphate [cytoplasm]

124. Glycyl-L-asparagine diffusion extracellular to periplasm
   Glycyl-L-asparagine [extracellular] ⇌ Glycyl-L-asparagine [periplasm]

125. Glycyl-L-asparagine transport via ABC system, periplasmatic
   ATP [cytoplasm] + Glycyl-L-asparagine [periplasm] + H2O [cytoplasm] → ADP [cytoplasm] + Glycyl-L-asparagine [cytoplasm] + H+ [cytoplasm] + phosphate [cytoplasm]

126. Glycyl-L-aspartate diffusion extracellular to periplasm
   Glycyl-L-aspartate [extracellular] ⇌ Glycyl-L-aspartate [periplasm]

127. Glycyl-L-aspartate transport via ABC system, periplasmatic
   ATP [cytoplasm] + Glycyl-L-aspartate [periplasm] + H2O [cytoplasm] → ADP [cytoplasm] + Glycyl-L-aspartate [cytoplasm] + H+ [cytoplasm] + phosphate [cytoplasm]

128. glycine betaine diffusion extracellular to periplasm
   glycine betaine [extracellular] ⇌ glycine betaine [periplasm]

129. Glycine betaine transport via ABC system, periplasmatic
   ATP [cytoplasm] + glycine betaine [periplasm] + H2O [cytoplasm] → ADP [cytoplasm] + glycine betaine [cytoplasm] + H+ [cytoplasm] + phosphate [cytoplasm]

130. Glycerol 3-phosphate diffusion extracellular to periplasm
   Glycerol 3-phosphate [extracellular] ⇌ Glycerol 3-phosphate [periplasm]

131. sn-Glycerol 3-phosphate transport via ABC system, periplasmatic, EC 3.6.3.20
   ATP [cytoplasm] + Glycerol 3-phosphate [periplasm] + H2O [cytoplasm] → ADP [cytoplasm] + Glycerol 3-phosphate [cytoplasm] + H+ [cytoplasm] + phosphate [cytoplasm]

132. glycerol-3-phosphate transport in via proton symport irreversible, periplasmatic
   Glycerol 3-phosphate [periplasm] + H+ [periplasm] → Glycerol 3-phosphate [cytoplasm] + H+ [cytoplasm]

133. Gly-Cys diffusion extracellular to periplasm
   Gly-Cys [extracellular] ⇌ Gly-Cys [periplasm]

134. Gly-Cys ABC transporter, periplasmatic
   ATP [cytoplasm] + Gly-Cys [periplasm] + H2O [cytoplasm] → ADP [cytoplasm] + Gly-Cys [cytoplasm] + H+ [cytoplasm] + phosphate [cytoplasm]

135. Glycerol diffusion extracellular to periplasm
   Glycerol [extracellular] ⇌ Glycerol [periplasm]

136. Glycerol Transport via Channel, periplasmatic
   Glycerol [cytoplasm] ⇌ Glycerol [periplasm]

137. Glycyl-L-glutamine diffusion extracellular to periplasm
   Glycyl-L-glutamine [extracellular] ⇌ Glycyl-L-glutamine [periplasm]

138. Glycyl-L-glutamine transport via ABC system, periplasmatic
   ATP [cytoplasm] + Glycyl-L-glutamine [periplasm] + H2O [cytoplasm] → ADP [cytoplasm] + Glycyl-L-glutamine [cytoplasm] + H+ [cytoplasm] + phosphate [cytoplasm]

139. Glycyl-L-glutamate diffusion extracellular to periplasm
   Glycyl-L-glutamate [extracellular] ⇌ Glycyl-L-glutamate [periplasm]

140. Glycyl-L-glutamate transport via ABC system, periplasmatic
   ATP [cytoplasm] + Glycyl-L-glutamate [periplasm] + H2O [cytoplasm] → ADP [cytoplasm] + Glycyl-L-glutamate [cytoplasm] + H+ [cytoplasm] + phosphate [cytoplasm]

141. Glycylleucine diffusion extracellular to periplasm
   Glycylleucine [extracellular] ⇌ Glycylleucine [periplasm]

142. Transport of Glycylleucine by the Apical Pept1 Amino Acid Transporters, periplasmatic
   Glycylleucine [periplasm] + H+ [periplasm] → Glycylleucine [cytoplasm] + H+ [cytoplasm]

143. Glycyl-L-methionine diffusion extracellular to periplasm
   Glycyl-L-methionine [extracellular] ⇌ Glycyl-L-methionine [periplasm]

144. Glycyl-L-methionine transport via ABC system, periplasmatic
   ATP [cytoplasm] + Glycyl-L-methionine [periplasm] + H2O [cytoplasm] → ADP [cytoplasm] + Glycyl-L-methionine [cytoplasm] + H+ [cytoplasm] + phosphate [cytoplasm]

145. Glycylphenylalanine diffusion extracellular to periplasm
   Glycylphenylalanine [extracellular] ⇌ Glycylphenylalanine [periplasm]